Predicted complex PCDHGA4-PCDHGB7
Organism: Homo sapiens
Complex Portal accession: CPX-17621

Components:
- PCDHGB7 (Protocadherin gamma-B7, UniProt Q9Y5F8)
- PCDHGA4 (Protocadherin gamma-A4, UniProt Q9Y5G9)

hu.MAP: huMAP3_07370.1
Evidence: machine learning method evidence used in automatic assertion (ECO:0008004)